Arl16
Organism: Rattus norvegicus (translated from human by orthology)
Identifier: A0A8I6AHL5

Regulation collected from pathway and interaction resources:
A6HC66 regulates transcription of Arl16 [HTRIdb; PMID 19828020]
Binding partners, no direction known: A6JWI9 [HuRI, IntAct; PMID 25416956, 31515488, 32296183]; Amph [HuRI, InnateDB, IntAct; PMID 25416956, 31515488, 32296183]